AGORA2 Corynebacterium mastitidis DSM 44356, a genome-scale metabolic model of Corynebacterium mastitidis DSM 44356: subsystems with one or two reactions

- 3-hydroxypropanoyl-CoA(4-) <-> Water + acryloyl-CoA(4-) in the cytosol. 3-Hydroxypropionyl-CoA hydro-lyase, encoded by B140_RS0104650.
Subsystem: Carbon fixation pathways in prokaryotes

- 4-nitrophenyl phosphate(2-) + Water -> proton + hydrogenphosphate + 4-Hydroxynitrobenzene, p-Nitrophenol in the cytosol. 4-Nitrophenyl phosphate phosphohydrolase (EC 3.1.3.1, 3.1.3.2, 3.1.3.41), encoded by phoA [B140_RS0101670].
- Benzamide + Water -> benzoate + Ammonium in the cytosol. Acylamide aminohydrolase (EC 3.5.1.4), encoded by B140_RS0103025.
Subsystem: Aminobenzoate degradation

- (S)-2-Acetolactate + proton -> (R)-Acetoin + Carbon dioxide in the cytosol. acetolactate decarboxylase (EC 4.1.1.5), encoded by budA [B140_RS0107420].
- crotonoyl-CoA(4-) + proton + Nicotinamide adenine dinucleotide - reduced <-> Butanoyl-CoA + Nicotinamide adenine dinucleotide in the cytosol. acyl-CoA dehydrogenase (butanoyl-CoA) (EC 1.3.8.1), encoded by B140_RS0110535.
Subsystem: Butanoate metabolism

- O2 [extracellular space] + R788 (Fostamatinib) [extracellular space] -> Carbon dioxide [extracellular space] + proton [cytosol] + hydrogenphosphate [cytosol] + R406 [extracellular space]. Glycerone Phosphate Phosphohydrolase (Fostamatinib), encoded by 1121365.3.323.peg.
- Gemcitabine + Water + proton -> 2,2-Difluorodeoxyuridine + Ammonium in the cytosol. Cytidine Deaminase (Gemcitabine), encoded by 1121365.3.143.peg.
Subsystem: Drug metabolism

- Holocarboxylase (biotin covalent bound to Lys residue of apoC) + ATP + Bicarbonate -> ADP + Carboxybiotin-carboxyl-carrier protein + proton + hydrogenphosphate in the cytosol. biotin-carboxyl-carrier-protein:carbon-dioxide ligase (ADP-forming), encoded by (B140_RS0106080 or B140_RS0109215) and unknown genes and (B140_RS0109215 or B140_RS0106080).
- S-Adenosyl-L-methionine + Dethiobiotin + Sulfur -> Biotin + 5-Deoxyadenosine + proton + L-methionine in the cytosol. Biotin synthase (EC 2.8.1.6), encoded by bioB [B140_RS0103190].
Subsystem: Biotin metabolism

- dTTP + D-Glucose 1-phosphate + proton -> dTDP-glucose(2-) + Diphosphate in the cytosol. Glucose-1-Phosphate Thymidylyltransferase (EC 2.7.7.24), encoded by rfbA [B140_RS0110170].
- dTDP-glucose(2-) -> dTDP-4-dehydro-6-deoxy-alpha-D-glucose(2-) + Water in the cytosol. DTDPglucose 4, 6-Dehydratase (EC 4.2.1.46), encoded by rfbB [B140_RS0110160].
Subsystem: Nucleotide sugar metabolism

- L-Glutamyl-tRNA(Glu) + proton + Nicotinamide adenine dinucleotide phosphate - reduced -> L-Glutamate 1-semialdehyde + Nicotinamide adenine dinucleotide phosphate + tRNA (Glu) in the cytosol. glutamyl-tRNA reductase (EC 1.2.1.70), encoded by B140_RS12510.
- ATP + L-glutamate + tRNA (Glu) -> AMP + L-Glutamyl-tRNA(Glu) + Diphosphate in the cytosol. Glutamyl-tRNA synthetase (EC 6.1.1.17), encoded by gltX [B140_RS0106870].
Subsystem: tRNA Charging

- GTP + Water -> 7,8-dihydroneopterin 3-triphosphate(4-) + Formate + proton in the cytosol. GTP Cyclohydrolase I (EC 3.5.4.16), encoded by folE [B140_RS0103400].
Subsystem: Tetrahydrobiopterin metabolism

- Carbon dioxide + Water <-> proton + Bicarbonate in the cytosol. Carboxylic Acid Dissociation (EC 4.2.1.1), encoded by B140_RS0103500.
Subsystem: Miscellaneous

- Isopentenyl diphosphate <-> Dimethylallyl diphosphate in the cytosol. Isopentenyl-Diphosphate D-Isomerase (EC 5.3.3.2), encoded by B140_RS0103470 or idi [B140_RS0101765].
Subsystem: Squalene and cholesterol synthesis

- Water + Diphosphate -> proton + 2 hydrogenphosphate in the cytosol. Inorganic Diphosphatase (EC 3.6.1.1), encoded by B140_RS0103375.
Subsystem: Oxidative phosphorylation

- Nicotinamide adenine dinucleotide phosphate + Protein dithiol <-> proton + Nicotinamide adenine dinucleotide phosphate - reduced + Protein disulfide in the cytosol. NADPH protein-disulfide oxidoreductase, encoded by B140_RS11580 or B140_RS0104165 or B140_RS0107505 or B140_RS0100560.
- Water + Peptide-L-methionine + Oxidized thioredoxin <-> Peptide-L-methionine (R)-S-oxide + Reduced thioredoxin in the cytosol. Peptide-methionine thioredoxin-disulfide S-oxidoreductase, encoded by msrB [B140_RS0100020].
Subsystem: Others

- Water + Raffinose -> D-Fructose + Melibiose in the cytosol. raffinose hydrolyzing enzyme (EC 3.2.1.26), encoded by B140_RS12060.
- Water + Sucrose -> D-Fructose + D-glucose in the cytosol. sucrose hydrolyzing enzyme (EC 3.2.1.26), encoded by B140_RS0105800.
Subsystem: Plant polysaccharide degradation

- ATP + Lipoate <-> lipoyl-AMP(1-) + Diphosphate in the cytosol. RE1944 (EC 2.3.1.65), encoded by lplB [B140_RS0107645].
Subsystem: Lipoate metabolism

- dTDP-4-dehydro-6-deoxy-L-mannose(2-) + proton + Nicotinamide adenine dinucleotide phosphate - reduced <-> dTDP-L-rhamnose + Nicotinamide adenine dinucleotide phosphate in the cytosol. dTDP-4-dehydrorhamnose reductase, reversible (EC 1.1.1.133), encoded by rfbD [B140_RS0106165].
Subsystem: Lipopolysaccharide biosynthesis